Organism: Dyella jiangningensis. Proteins placed by automatic annotation (unreviewed entries).

Sub-pathway: GDP-alpha-D-mannose from alpha-D-mannose 1-phosphate (GTP route)
Step 1 of 1: mannose-1-phosphate guanylyltransferase (EC 2.7.7.13). Genes: CA260_03390 (A0A328P9N8)
  alpha-D-mannose 1-phosphate + GTP + H(+) = GDP-alpha-D-mannose + diphosphate [RHEA:15229]

Pathway: GDP-alpha-D-mannose biosynthesis (nucleotide-sugar biosynthesis) in Dyella jiangningensis.
